MapMan bin: RNA processing > RNA surveillance > exosome complex > EXO9 core complex > component RRP46
Species: Vanilla planifolia
Database: MapMan bin assignment (PLAZA 5.0)
Identifier: 16.4.1.1.6
Parent bin: RNA processing > RNA surveillance > exosome complex > EXO9 core complex

Genes assigned to this bin (1):
- HPP92_018407
